Organism: Clonorchis sinensis. Proteins placed by automatic annotation (unreviewed entries).

Other members. Genes: A8WDL8, CLF_100098 (G7Y2N3), CLF_102555 (G7Y841), CLF_102843 (G7Y8M8), CLF_104276 (G7YBA7), CLF_104332 (G7YBF4), CLF_107650 (G7YGZ8), CLF_108248 (G7YHT6), CLF_110348 (G7YKK2), CLF_103411 (G7YNF9), CLF_106756 (G7YQ61), CLF_108192 (G7YRC1), CLF_109986 (G7YT28), CLF_110305 (G7YTE0), CLF_110998 (G7YU61), CLF_111857 (G7YVF7), CLF_112809 (G7YX17), CLF_102104 (H2KPJ4), CLF_103071 (H2KQ28), CLF_103704 (H2KQD4), CLF_103743 (H2KQE3), CLF_108399 (H2KS75), CLF_108624 (H2KSA0), CLF_110648 (H2KSX4), CLF_111352 (H2KT19), CLF_112418 (H2KT85), CLF_106500 (H2KTW5), CLF_109792 (H2KUP7), CLF_111165 (H2KV36), CLF_112274 (H2KVG6), CLF_112457 (H2KVI6), CLF_112523 (H2KVJ8), CLF_112541 (H2KVK0), CSKR_103551 (A0A3R7EUK9), CSKR_104994 (A0A3R7F7L2), CSKR_111038 (A0A419PK18), CSKR_103874 (A0A419PQT3), CSKR_104435 (A0A419PWD6), CSKR_112985 (A0A419PXA4), CSKR_103060 (A0A419Q8J3), CSKR_110350 (A0A419QFM3), CSKR_111944 (A0A8T1M936), CSKR_112548 (A0A8T1MTE2), CSKR_114434 (A0A8T1MU39)

Pathway: protein ubiquitination (protein modification) in Clonorchis sinensis.
